Organism: Homo sapiens
Category: Metabolite Pathway / Drug Action

Description
Cariprazine is indicated for the treatment of schizophrenia in adults to manage both positive and negative symptoms. It is also indicated to monotherapy for acute management of manic or mixed episodes associated with bipolar I disorder (bipolar mania) in adults, and acute management of depressive episodes associated with bipolar I disorder (bipolar depression) in adults. The exact mechanism of action of cariprazine is not fully elucidated. Cariprazine potently binds to both of these receptors, more preferably to D3 receptors with higher affinity.. Preclinical studies suggest that D3 receptor blockade is associated with exerting pro-cognitive and antidepressant effects and attenuating negative symptoms in schizophrenia. This unique mechanism of action differs from that of other antipsychotic agents that mostly target D2 and 5-HT2A receptors. Cariprazine is also a partial agonist at 5-HT1A receptors, an antagonist at 5-HT2B and 5-HT2A receptors, an antagonist at histamine H1 receptors. It also binds to 5-HT2C, alpha (α)-1A adrenergic, and alpha (α)-1B adrenergic receptors with low affinity.

Proteins
D(2) dopamine receptor (DRD2, P14416); D(3) dopamine receptor (DRD3, P35462); Voltage-dependent P/Q-type calcium channel subunit alpha-1A (CACNA1A, O00555); Voltage-dependent L-type calcium channel subunit beta-1 (CACNB1, Q02641); Voltage-dependent calcium channel subunit alpha-2/delta-2 (CACNA2D2, Q9NY47); Sodium-dependent dopamine transporter (SLC6A3, Q01959); Vesicle-associated membrane protein 2 (VAMP2, P63027); Aromatic-L-amino-acid decarboxylase (DDC, P20711); Tyrosine 3-monooxygenase (TH, P07101)

Compounds and other labels in the diagram
Calcium; Carbon dioxide; Dihydrobiopterin; Dopamine; L-Dopa; L-Tyrosine; Lisuride; Oxygen; Pyridoxal 5'-phosphate; Sodium; Tetrahydrobiopterin; Water

Reactions among these elements
1. L-Tyrosine => L-Dopa; enzyme: Tyrosine 3-monooxygenase (TH)
2. L-Dopa => Dopamine + Carbon dioxide; enzyme: Aromatic-L-amino-acid decarboxylase (DDC)

References
PMID 29126136, PMID 31869150, PMID 2590185, PMID 1612608, PMID 1540578, PMID 2887169, PMID 2882428, PMID 2888085, PMID 11176968, PMID 10049321, PMID 8898206, PMID 1385409, PMID 1309651, PMID 7916667, PMID 9880589, PMID 10766861, PMID 10762351, PMID 1359373, PMID 1406597, PMID 8302271, PMID 16650084

Pathway: Cariprazine Mechanism of Action Action Pathway (SMP0126662)